# Protein homeostasis > ubiquitin-proteasome system > ubiquitin-fold protein deconjugation > ubiquitin deconjugation > OTU deubiquitinase activities > deubiquitinase (OTU2)

Organism: Dioscorea dumetorum
Source: MapMan bin assignment (PLAZA 5.0)

Genes assigned to this bin (1):
- DDU274G0292

Identifier: 19.2.3.1.2.2
Parent bin: Protein homeostasis > ubiquitin-proteasome system > ubiquitin-fold protein deconjugation > ubiquitin deconjugation > OTU deubiquitinase activities
